One subsystem of EMBL GEMs Nocardiopsis sinuspersici UTMC102, a genome-scale metabolic model of Nocardiopsis sinuspersici UTMC102: 4 reactions and 5 genes.
The model file names no subsystems; reactions are grouped by the subsystem or pathway that their identifiers have in BiGG, VMH, KEGG or MetaCyc, so a group may be only a fragment of its pathway.

1. Menaquinone:FAD oxidoreductase
   FADH2 + Menaquinone 8 -> FAD + Menaquinol 8  (cytosol)
   Genes: WP_077688989.1 and WP_077688990.1 and WP_077692306.1

2. NAD:FAD oxidoreductase
   FADH2 + 2 NAD+ + Ferredoxin (reduced form 4:2) <-> FAD + 2 NADH + Ferredoxin (oxidized form 4:2)  (cytosol)
   Genes: WP_077688989.1 and WP_077688990.1

3. NADH dehydrogenase
   3 H+ [cytosol] + NADH [cytosol] + Ubiquinone [cytosol] -> NAD+ [cytosol] + 2 H+ [extracellular space] + Ubiquinol [cytosol]
   Genes: WP_077692065.1

4. Succinate dehydrogenase cytochrome b
   FADH2 + Ubiquinone -> FAD + Ubiquinol  (cytosol)
   Genes: WP_077689991.1

Genes: WP_077688989.1, WP_077688990.1, WP_077692306.1, WP_077692065.1, WP_077689991.1

Subsystem: Energy Metabolism